chlorophyll a degradation II

Organism: Corchorus capsularis
Source: CcapsularisCyc enzyme list, placed on PMN pathways by enzyme name (computationally predicted pathway/genome database)

Identifier: PWY-6927
Pathway class: Chlorophyll a Degradation
Linked pathways: chlorophyll a -> chlorophyll cycle
Evidence in the reference record: computational

Summary (from the reference record of this pathway):
General Background Chlorophyll degradation, corresponding to the loss of green color, is an integral part of leaf senescence and fruit ripening [PMID 16113212, 15012204, 10767575, 12675736]. Chlorophyll degradation may follow one of two routes, likely depending on the physiogical context in which it occurs. This pathway, chlorophyll a degradation II, begins in the chloroplast and may be the primary route for chlorophyll degradation in senescing leaves in Arabidopsis thaliana col and other species, such as broccoli (Brassica oleracea) [PMID 19304936, 20727617]. Meanwhile, the chlorophyll a degradation I pathway may be cytosolic and may operate during fruit senescence and in response to pathogens and wounding [PMID 15598807, 18633118]. Both of these pathways appear to lead to the production of a colourless, blue-fluorescing intermediate (primary fluorescent chlorophyll catabolite or pFCC) via the formation of a red chlorophyll catabolite (RCC). Following export of pFCC from the chloroplast, the final steps of chlorophyll catabolism are species-specific and involve a diversity of modifications of pFCC before the catabolites are finally stored in the vacuole in the form of a nonfluorescent chlorophyll catabolite, or NCCs [PMID 15012204, 16448336]. NCCs share a common tetrapyrrolic skeleton with an oxygenolytically opened porphyrin macrocycle, with peripheral, species-specific modification at several side chains within different NCCs. The final conversion of modified FCCs to NCCs is a non-enzymatic reaction catalyzed by the acidic vacuolar pH. About This Pathway In this route of chlorophyll degradation, the magnesium is removed from chlorophyll a prior to the dephytylation step. The first enzyme in this pathway has not been discovered to date, but the pheophyinase (PPH) enzyme catalyzing the second reaction in Arabidopsis thaliana col has been identified and characterized [PMID 19304936]. Evidence for this alternative route was collected after it was observed that the two chlorophyllases that catalyze the first step of the chlorophyll a degradation I variant pathway are not required for chlorophyll breakdown during leaf senescence in Arabidopsis thaliana col [PMID 17996203]. It was also noted that PPH transcript levels are upregulated in senescing Arabidopsis leaves [PMID 19304936]. The next two steps, which are shared by both variant pathways, are decisive in the loss of green colour. The ring-opening of, and production of the first identifiable colourless product pFCC from pheophorbide a requires two proteins from gerontoplasts membranes and stroma. Opening of the ring through oxygenolysis of pheophorbide a is catalyzed by the membrane-localized, nonheme iron-containing monooxygenase, pheophorbide a oxygenase (PaO) which yields red bilin RCC. This compound is channeled to RCCR which further reduces it to form pFCC. Both enzymes use reduced ferredoxin as immediate electron donor [PMID 15012204].

Reactions in order:
1. chlorophyll a + 3 H+ => pheophytin a + Mg2+ (EC 4.99.1.10; RXN-8378)
   enzyme: magnesium dechelatase, encoded by CCACVL1_17316, CCACVL1_07710
2. pheophytin a + H2O => pheophorbide a + phytol + 2 H+ (EC 3.1.1.14; RXN-8357)
   enzyme: pheophytinase a, encoded by CCACVL1_09967, CCACVL1_17920, CCACVL1_26151, CCACVL1_12641
   enzyme: Chlorophyllase, encoded by CCACVL1_14921, CCACVL1_14923, CCACVL1_27677, CCACVL1_12445
3. pheophorbide a + dioxygen + 2 reduced ferredoxin [iron-sulfur] cluster + 2 H+ => epoxypheophorbide a + H2O + 2 oxidized ferredoxin [iron-sulfur] cluster (RXN-17252)
   enzyme: pheophorbide a oxygenase, encoded by CCACVL1_12646, CCACVL1_12647, CCACVL1_10832, CCACVL1_23430, CCACVL1_24078, CCACVL1_23380
4. epoxypheophorbide a + H2O => red chlorophyll catabolite (RXN-17253; spontaneous)
5. red chlorophyll catabolite + 2 reduced ferredoxin [iron-sulfur] cluster + 2 H+ => primary fluorescent chlorophyll catabolite + 2 oxidized ferredoxin [iron-sulfur] cluster (EC 1.3.7.12; RXN-7741)
   enzyme: red chlorophyll catabolite reductase, encoded by CCACVL1_26360

Genes (17): CCACVL1_17316, CCACVL1_07710, CCACVL1_09967, CCACVL1_17920, CCACVL1_14921, CCACVL1_14923, CCACVL1_26151, CCACVL1_27677, CCACVL1_12445, CCACVL1_12641, CCACVL1_12646, CCACVL1_12647, CCACVL1_10832, CCACVL1_23430, CCACVL1_24078, CCACVL1_23380, CCACVL1_26360
